CTP biosynthesis via de novo pathway in Wenjunlia vitaminophila

Class: Pyrimidine metabolism. Proteins placed by automatic annotation (unreviewed entries).

Sub-pathway: UDP from UMP (UMPK route)
Step 1 of 1: UMP kinase (EC 2.7.4.22). Genes: pyrH (AQ490_02055, A0A0T6LYZ4)
  UMP + ATP = UDP + ADP [RHEA:24400]

Sub-pathway: CTP from UDP
Step 2 of 2: CTP synthase (glutamine hydrolyzing) (EC 6.3.4.2). Genes: pyrG (AQ490_20335, A0A0T6LU70)
  UTP + L-glutamine + ATP + H2O = CTP + L-glutamate + ADP + phosphate + 2 H(+) [RHEA:26426]
  UTP + NH4(+) + ATP = CTP + ADP + phosphate + 2 H(+) [RHEA:16597]
  L-glutamine + H2O = L-glutamate + NH4(+) [RHEA:15889]
